Pathway: Sulfur metabolism - Pseudomonas koreensis
KEGG pathway pkr00920
Organism: Pseudomonas koreensis (Prokaryotes > Bacteria > other Gammaproteobacteria > Pseudomonas)
Derived from the reference map by orthology, which does not show that the pathway is active here.
Class: Metabolism > Energy metabolism

Sulfur is an essential element for life and the metabolism of organic sulfur compounds plays an important role in the global sulfur cycle. Sulfur occurs in various oxidation states ranging from +6 in sulfate to -2 in sulfide (H2S). Sulfate reduction can occur in both an energy consuming assimilatory pathway and an energy producing dissimilatory pathway. The assimilatory pathway, which is found in a wide range of organisms, produces reduced sulfur compounds for the biosynthesis of S-containing amino acids and does not lead to direct excretion of sulfide. In the dissimilatory pathway, which is restricted to obligatory anaerobic bacterial and archaeal lineages, sulfate (or sulfur) is the terminal electron acceptor of the respiratory chain producing large quantities of inorganic sulfide. Both pathways start from the activation of sulfate by reaction with ATP to form adenylyl sulfate (APS). In the assimilatory pathway APS is converted to 3'-phosphoadenylyl sulfate (PAPS) and then reduced to sulfite, and sulfite is further reduced to sulfide by the assimilatory sulfite reductase. In the dissimilatory pathway APS is directly reduced to sulfite, and sulfite is further reduced to sulfide by the dissimilatory sulfite reductase. The capacity for oxidation of sulfur is quite widespread among bacteria and archaea, comprising phototrophs and chemolithoautotrophs. The SOX (sulfur-oxidation) system is a well-known sulfur oxidation pathway and is found in both photosynthetic and non-photosynthetic sulfur-oxidizing bacteria. Green sulfur bacteria and purple sulfur bacteria carry out anoxygenic photosynthesis with reduced sulfur compounds such as sulfide and elemental sulfur, as well as thiosulfate (in some species with the SOX system), as the electron donor for photoautotrophic growth. In some chemolithoautotrophic sulfur oxidizers (such as Thiobacillus denitrificans), it has been suggested that dissimilatory sulfur reduction enzymes operate in the reverse direction, forming a sulfur oxidation pathway from sulfite to APS and then to sulfate.

## Assimilatory sulfate reduction, sulfate => H2S (module M00176, complete in this genome)
1) Sulfate <=> Adenylyl sulfate. ATP + Sulfate <=> Diphosphate + Adenylyl sulfate (R00529, EC 2.7.7.4). Catalysed by bifunctional enzyme CysN/CysC: AYO71_07185; sulfate adenylyltransferase subunit 2: AYO71_07175.
2) Adenylyl sulfate => 3'-Phosphoadenylyl sulfate. ATP + Adenylyl sulfate <=> ADP + 3'-Phosphoadenylyl sulfate (R00509, EC 2.7.1.25). Catalysed by bifunctional enzyme CysN/CysC: AYO71_07185.
3) 3'-Phosphoadenylyl sulfate => Sulfite. Thioredoxin + 3'-Phosphoadenylyl sulfate <=> Thioredoxin disulfide + Sulfite + Adenosine 3',5'-bisphosphate (R02021, EC 1.8.4.8). Catalysed by phosphoadenosine phosphosulfate reductase: AYO71_11725.
4) Sulfite <=> Hydrogen sulfide. Hydrogen sulfide + 3 NADP+ + 3 H2O <=> Sulfite + 3 NADPH + 3 H+ (R00858, EC 1.8.1.2). Catalysed by sulfite reductase (NADPH) flavoprotein alpha-component: AYO71_06785; sulfite reductase (NADPH) hemoprotein beta-component: AYO71_14870.

## Cysteine biosynthesis, serine => cysteine (module M00021, complete in this genome)
1) L-Serine => O-Acetyl-L-serine. L-Serine + Acetyl-CoA <=> O-Acetyl-L-serine + CoA (R00586, EC 2.3.1.30). Catalysed by serine O-acetyltransferase: AYO71_04020, AYO71_25000.
2) O-Acetyl-L-serine + Hydrogen sulfide => L-Cysteine. O-Acetyl-L-serine + Hydrogen sulfide <=> L-Cysteine + Acetate (R00897, EC 2.5.1.47). Catalysed by cysteine synthase: AYO71_08955, AYO71_09705.

## Further reactions
  3-(Methylthio)propanoyl-CoA => 3-(Methylthio)acryloyl-CoA. 3-(Methylthio)propanoyl-CoA + Acceptor <=> 3-(Methylthio)acryloyl-CoA + Reduced acceptor (R11130, EC 1.3.99.41). Catalysed by 3-(methylsulfanyl)propanoyl-CoA dehydrogenase: AYO71_27730, AYO71_27725, AYO71_27740.
  3'-Phosphoadenylyl sulfate => Adenylyl sulfate. 3'-Phosphoadenylyl sulfate + H2O <=> Adenylyl sulfate + Orthophosphate (R00508, EC 3.1.3.7). Catalysed by 3'(2'), 5'-bisphosphate nucleotidase: AYO71_04185.
  O-Succinyl-L-homoserine + Hydrogen sulfide => Succinate + L-Homocysteine. O-Succinyl-L-homoserine + Hydrogen sulfide <=> L-Homocysteine + Succinate (R01288, EC 2.5.1.-). Catalysed by O-succinylhomoserine sulfhydrylase: AYO71_12475.
  Hydrogen sulfide => Polysulfide. n Hydrogen sulfide + n Quinone <=> Polysulfide + n Hydroquinone (R10152, EC 1.8.5.4). Catalysed by sulfide:quinone oxidoreductase: AYO71_19145.
  Thiosulfate => Sulfite. Thiosulfate + Cyanide ion <=> Sulfite + Thiocyanate (R01931, EC 2.8.1.1). Catalysed by thiosulfate/3-mercaptopyruvate sulfurtransferase: AYO71_01805, AYO71_05305; thiosulfate sulfurtransferase: AYO71_27585.
  L-Homoserine => O-Succinyl-L-homoserine. Succinyl-CoA + L-Homoserine <=> CoA + O-Succinyl-L-homoserine (R01777, EC 2.3.1.46). Catalysed by homoserine O-acetyltransferase/O-succinyltransferase: metX (AYO71_01915).
  Taurine => Sulfite. Taurine + 2-Oxoglutarate + Oxygen <=> Sulfite + Aminoacetaldehyde + Succinate + CO2 (R05320, EC 1.14.11.17). Catalysed by taurine dioxygenase: AYO71_04040.
  Alkanesulfonate => Sulfite. Alkanesulfonate + Reduced FMN + Oxygen <=> Aldehyde + FMN + Sulfite + H2O (R07210, EC 1.14.14.5). Catalysed by FMN reductase: AYO71_01475; alkanesulfonate monooxygenase: AYO71_01485.
  Methanesulfonic acid => Sulfite. Methanesulfonic acid + Reduced FMN + Oxygen <=> FMN + Sulfite + H2O + Formaldehyde (R10206, EC 1.14.14.34, 1.14.14.5). Catalysed by FMN reductase: AYO71_01475; alkanesulfonate monooxygenase: AYO71_01485.

## Other genes on the map
  AYO71_10845: thiosulfate transporter subunit [K02048]
  AYO71_03790: ABC transporter permease [K23163]
  AYO71_03795: sulfate ABC transporter permease subunit CysT [K02046]
  AYO71_03800: sulfate ABC transporter permease subunit CysW [K02047]
  AYO71_03805: sulfate ABC transporter ATP-binding protein [K02045; EC 7.3.2.3]
  tauA (AYO71_04055): taurine ABC transporter substrate-binding protein [K15551]
  tauA (AYO71_01460): taurine ABC transporter substrate-binding protein [K15551]
  AYO71_04045: taurine ABC transporter permease [K15552]
  tauB (AYO71_04050): taurine transporter ATP-binding subunit [K10831; EC 7.6.2.7]
  AYO71_03865: nitrate ABC transporter substrate-binding protein [K15553]
  AYO71_01480: ABC transporter substrate-binding protein [K15553]
  AYO71_13665: sulfonate ABC transporter substrate-binding protein [K15553]
  AYO71_14700: nitrate ABC transporter substrate-binding protein [K15553]
  AYO71_03860: ABC transporter permease [K15554]
  ssuC (AYO71_01490): alkanesulfonate transporter permease subunit [K15554]
  AYO71_03640: ABC transporter permease [K15554]
  AYO71_14705: ABC transporter permease [K15554]
  AYO71_03855: ABC transporter ATP-binding protein [K15555; EC 7.6.2.14]
  ssuB (AYO71_01495): aliphatic sulfonate ABC transporter ATP-binding protein [K15555; EC 7.6.2.14]
  AYO71_03635: sulfonate ABC transporter ATP-binding protein [K15555; EC 7.6.2.14]
  AYO71_14710: sulfonate ABC transporter ATP-binding protein [K15555; EC 7.6.2.14]

## Modules complete in this genome
  Cysteine biosynthesis, serine => cysteine (M00021)
  Assimilatory sulfate reduction, sulfate => H2S (M00176)
